S-adenosyl-L-methionine biosynthesis in Ornithinibacillus caprae

Class: Amino-acid biosynthesis. Proteins placed by automatic annotation (unreviewed entries).

Sub-pathway: S-adenosyl-L-methionine from L-methionine
Step 1 of 1: methionine adenosyltransferase (EC 2.5.1.6). Genes: metK (GMD78_20680, A0A6N8FME5), metK (GMD78_19830, A0A6N8FN28)
  L-methionine + ATP + H2O = S-adenosyl-L-methionine + phosphate + diphosphate [RHEA:21080]
